Transport, extracellular in Bacillus subtilis ERR2221132 (part 2 of 2)
Subsystem of AGORA2 Bacillus subtilis ERR2221132, a genome-scale metabolic model of Bacillus subtilis ERR2221132, version 2.01. It holds 192 reactions and 188 genes.

reaction | equation | compartment | EC | gene rule | PMID
GLYLEUPEPT1tc: Transport of Glycylleucine by the Apical Pept1 Amino Acid Transporters | Glycylleucine [extracellular space] + H+ [extracellular space] → Glycylleucine [cytosol] + H+ [cytosol] | several | - | (ERR2221132.contigs.RAST.CDS.1642 or ERR2221132.contigs.RAST.CDS.957 or ERR2221132.contigs.RAST.CDS.947) or (ERR2221132.contigs.RAST.CDS.954 or ERR2221132.contigs.RAST.CDS.949) or (ERR2221132.contigs.RAST.CDS.948 or ERR2221132.contigs.RAST.CDS.958) or ERR2221132.contigs.RAST.CDS.1638 or (ERR2221132.contigs.RAST.CDS.951 or ERR2221132.contigs.RAST.CDS.956 or ERR2221132.contigs.RAST.CDS.1037) | -
GLYMETabc: Glycyl-L-methionine transport via ABC system | ATP [cytosol] + Glycyl-L-methionine [extracellular space] + H2O [cytosol] → ADP [cytosol] + Glycyl-L-methionine [cytosol] + H+ [cytosol] + phosphate [cytosol] | several | - | (ERR2221132.contigs.RAST.CDS.1642 or ERR2221132.contigs.RAST.CDS.947 or ERR2221132.contigs.RAST.CDS.957) or (ERR2221132.contigs.RAST.CDS.949 or ERR2221132.contigs.RAST.CDS.954) or (ERR2221132.contigs.RAST.CDS.958 or ERR2221132.contigs.RAST.CDS.948) or ERR2221132.contigs.RAST.CDS.1638 or (ERR2221132.contigs.RAST.CDS.1037 or ERR2221132.contigs.RAST.CDS.956 or ERR2221132.contigs.RAST.CDS.951) | -
GLYPHEabc: Glycyl-L-phenylalanine transport via ABC system | ATP [cytosol] + Glycylphenylalanine [extracellular space] + H2O [cytosol] → ADP [cytosol] + Glycylphenylalanine [cytosol] + H+ [cytosol] + phosphate [cytosol] | several | - | (ERR2221132.contigs.RAST.CDS.1642 or ERR2221132.contigs.RAST.CDS.947 or ERR2221132.contigs.RAST.CDS.957) or (ERR2221132.contigs.RAST.CDS.954 or ERR2221132.contigs.RAST.CDS.949) or (ERR2221132.contigs.RAST.CDS.958 or ERR2221132.contigs.RAST.CDS.948) or ERR2221132.contigs.RAST.CDS.1638 or (ERR2221132.contigs.RAST.CDS.956 or ERR2221132.contigs.RAST.CDS.951 or ERR2221132.contigs.RAST.CDS.1037) | -
GLYPROabc: Glycyl-L-proline transport via ABC system | ATP [cytosol] + Glycylproline [extracellular space] + H2O [cytosol] → ADP [cytosol] + Glycylproline [cytosol] + H+ [cytosol] + phosphate [cytosol] | several | - | (ERR2221132.contigs.RAST.CDS.1642 or ERR2221132.contigs.RAST.CDS.947 or ERR2221132.contigs.RAST.CDS.957) or (ERR2221132.contigs.RAST.CDS.954 or ERR2221132.contigs.RAST.CDS.949) or (ERR2221132.contigs.RAST.CDS.948 or ERR2221132.contigs.RAST.CDS.958) or ERR2221132.contigs.RAST.CDS.1638 or (ERR2221132.contigs.RAST.CDS.951 or ERR2221132.contigs.RAST.CDS.956 or ERR2221132.contigs.RAST.CDS.1037) | -
GLYTYRabc: Glycyl-L-tyrosine transport via ABC system | ATP [cytosol] + Glycyl-L-tyrosine [extracellular space] + H2O [cytosol] → ADP [cytosol] + Glycyl-L-tyrosine [cytosol] + H+ [cytosol] + phosphate [cytosol] | several | - | (ERR2221132.contigs.RAST.CDS.1642 or ERR2221132.contigs.RAST.CDS.957 or ERR2221132.contigs.RAST.CDS.947) or (ERR2221132.contigs.RAST.CDS.954 or ERR2221132.contigs.RAST.CDS.949) or (ERR2221132.contigs.RAST.CDS.958 or ERR2221132.contigs.RAST.CDS.948) or ERR2221132.contigs.RAST.CDS.1638 or (ERR2221132.contigs.RAST.CDS.1037 or ERR2221132.contigs.RAST.CDS.956 or ERR2221132.contigs.RAST.CDS.951) | -
GLYt2r: Glycine Reversible Transport via Proton Symport | Glycine [extracellular space] + H+ [extracellular space] ⇌ Glycine [cytosol] + H+ [cytosol] | several | - | ERR2221132.contigs.RAST.CDS.3324 or ERR2221132.contigs.RAST.CDS.869 or ERR2221132.contigs.RAST.CDS.3856 | -
GLYt4r: glycine reversible transport via sodium symport | Glycine [extracellular space] + Sodium [extracellular space] ⇌ Glycine [cytosol] + Sodium [cytosol] | several | - | ERR2221132.contigs.RAST.CDS.1321 | -
H2Ot: H2O Transport via Diffusion | H2O [extracellular space] ⇌ H2O [cytosol] | several | - | - | -
HEMEti: Heme transport via ABC system | ATP [cytosol] + H2O [cytosol] + Protoheme [extracellular space] → ADP [cytosol] + H+ [cytosol] + Protoheme [cytosol] + phosphate [cytosol] | several | 3.6.3.41 | ERR2221132.contigs.RAST.CDS.1344 and ERR2221132.contigs.RAST.CDS.1345 and (ERR2221132.contigs.RAST.CDS.1059 or ERR2221132.contigs.RAST.CDS.1343) | -
HEXSabc: hexanesulfonate transport via ABC system | ATP [cytosol] + H2O [cytosol] + hexanesulfonate [extracellular space] → ADP [cytosol] + H+ [cytosol] + hexanesulfonate [cytosol] + phosphate [cytosol] | several | - | ERR2221132.contigs.RAST.CDS.1214 and ERR2221132.contigs.RAST.CDS.1215 and ERR2221132.contigs.RAST.CDS.1213 | -
HG2abc: Mercury (Hg+2) ABC transporter | ATP [cytosol] + H2O [cytosol] + Hg2+ [cytosol] → ADP [cytosol] + H+ [cytosol] + Hg2+ [extracellular space] + phosphate [cytosol] | several | - | ERR2221132.contigs.RAST.CDS.1733 or ERR2221132.contigs.RAST.CDS.3903 or ERR2221132.contigs.RAST.CDS.3902 | -
HYXNt: Hypoxanthine Transport | Hypoxanthine [extracellular space] ⇌ Hypoxanthine [cytosol] | several | - | ERR2221132.contigs.RAST.CDS.3632 | -
ILEt2r: L-isoleucine reversible transport via proton symport | H+ [extracellular space] + L-isoleucine [extracellular space] ⇌ H+ [cytosol] + L-isoleucine [cytosol] | several | - | (ERR2221132.contigs.RAST.CDS.3591 or ERR2221132.contigs.RAST.CDS.847) or (ERR2221132.contigs.RAST.CDS.846 or ERR2221132.contigs.RAST.CDS.845) | -
INSTt2r: Transport of Inositol via Proton Symport | H+ [extracellular space] + myo-inositol [extracellular space] ⇌ H+ [cytosol] + myo-inositol [cytosol] | several | 2.6.1.42 | (ERR2221132.contigs.RAST.CDS.2257 or ERR2221132.contigs.RAST.CDS.1489) or ERR2221132.contigs.RAST.CDS.2271 | -
ISETACabc: isethionate transport via ABC system | ATP [cytosol] + H2O [cytosol] + Isethionic acid [extracellular space] → ADP [cytosol] + H+ [cytosol] + Isethionic acid [cytosol] + phosphate [cytosol] | several | - | ERR2221132.contigs.RAST.CDS.1214 and ERR2221132.contigs.RAST.CDS.1215 and ERR2221132.contigs.RAST.CDS.1213 | -
LCTSabc: lactose transport via ABC system (import) | ATP [cytosol] + H2O [cytosol] + Lactose [extracellular space] → ADP [cytosol] + H+ [cytosol] + Lactose [cytosol] + phosphate [cytosol] | several | - | ERR2221132.contigs.RAST.CDS.1395 and ERR2221132.contigs.RAST.CDS.1394 and ERR2221132.contigs.RAST.CDS.1393 | -
LCYSTabc: L-cysteate transport via ABC system | L-cysteate(1-) [extracellular space] + ATP [cytosol] + H2O [cytosol] → L-cysteate(1-) [cytosol] + ADP [cytosol] + H+ [cytosol] + phosphate [cytosol] | several | - | ERR2221132.contigs.RAST.CDS.1215 and ERR2221132.contigs.RAST.CDS.1214 and ERR2221132.contigs.RAST.CDS.1213 | -
LEUt2r: L-leucine reversible transport via proton symport | H+ [extracellular space] + L-leucine [extracellular space] ⇌ H+ [cytosol] + L-leucine [cytosol] | several | - | (ERR2221132.contigs.RAST.CDS.3591 or ERR2221132.contigs.RAST.CDS.847) or (ERR2221132.contigs.RAST.CDS.846 or ERR2221132.contigs.RAST.CDS.845) | -
LYSt3r: L-lysine transport out via proton antiport reversible | H+ [extracellular space] + L-lysine [cytosol] ⇌ H+ [cytosol] + L-lysine [extracellular space] | several | - | ERR2221132.contigs.RAST.CDS.1009 or ERR2221132.contigs.RAST.CDS.502 | -
L_LACt2r: L-Lactate Reversible Transport via Proton Symport | H+ [extracellular space] + L-lactate [extracellular space] ⇌ H+ [cytosol] + L-lactate [cytosol] | several | - | ERR2221132.contigs.RAST.CDS.3838 or ERR2221132.contigs.RAST.CDS.505 | -
MALNAt: na1[c]/malate symporter | L-malate [extracellular space] + Sodium [extracellular space] ⇌ L-malate [cytosol] + Sodium [cytosol] | several | - | ERR2221132.contigs.RAST.CDS.1339 | -
MALt2r: L-malate reversible transport via proton symport | H+ [extracellular space] + L-malate [extracellular space] ⇌ H+ [cytosol] + L-malate [cytosol] | several | - | ERR2221132.contigs.RAST.CDS.1339 | -
MALTHXabc: maltohexaose transport via ABC system | ATP [cytosol] + H2O [cytosol] + Maltohexaose [extracellular space] → ADP [cytosol] + H+ [cytosol] + Maltohexaose [cytosol] + phosphate [cytosol] | several | - | (ERR2221132.contigs.RAST.CDS.3792 or ERR2221132.contigs.RAST.CDS.3793 or ERR2221132.contigs.RAST.CDS.3842) or (ERR2221132.contigs.RAST.CDS.3843 or ERR2221132.contigs.RAST.CDS.3794) or ERR2221132.contigs.RAST.CDS.525 or (ERR2221132.contigs.RAST.CDS.3791 or ERR2221132.contigs.RAST.CDS.3841) | -
MALTTRabc: Maltotriose transport via ABC system | ATP [cytosol] + H2O [cytosol] + maltotriose [extracellular space] → ADP [cytosol] + H+ [cytosol] + maltotriose [cytosol] + phosphate [cytosol] | several | 3.6.3 | (ERR2221132.contigs.RAST.CDS.3842 or ERR2221132.contigs.RAST.CDS.3792 or ERR2221132.contigs.RAST.CDS.3793) and (ERR2221132.contigs.RAST.CDS.3794 or ERR2221132.contigs.RAST.CDS.3843) and ERR2221132.contigs.RAST.CDS.525 and (ERR2221132.contigs.RAST.CDS.3841 or ERR2221132.contigs.RAST.CDS.3791) | -
MALTabc: maltose transport via ABC system | ATP [cytosol] + H2O [cytosol] + Maltose [extracellular space] → ADP [cytosol] + H+ [cytosol] + Maltose [cytosol] + phosphate [cytosol] | several | 3.6.3.19 | ERR2221132.contigs.RAST.CDS.525 or (ERR2221132.contigs.RAST.CDS.3661 and ERR2221132.contigs.RAST.CDS.3660 and ERR2221132.contigs.RAST.CDS.3662) or (ERR2221132.contigs.RAST.CDS.4006 or ERR2221132.contigs.RAST.CDS.2368) or (ERR2221132.contigs.RAST.CDS.1393 and ERR2221132.contigs.RAST.CDS.1395 and ERR2221132.contigs.RAST.CDS.1394) or ((ERR2221132.contigs.RAST.CDS.3794 or ERR2221132.contigs.RAST.CDS.3843) and (ERR2221132.contigs.RAST.CDS.3793 or ERR2221132.contigs.RAST.CDS.3792 or ERR2221132.contigs.RAST.CDS.3842) and (ERR2221132.contigs.RAST.CDS.3791 or ERR2221132.contigs.RAST.CDS.3841)) | -
MALTpts: maltose transport via PEP:Pyr PTS | Maltose [extracellular space] + Phosphoenolpyruvate [cytosol] → Maltose 6-phosphate [cytosol] + Pyruvate [cytosol] | several | - | ERR2221132.contigs.RAST.CDS.1741 and ERR2221132.contigs.RAST.CDS.1276 and ERR2221132.contigs.RAST.CDS.1276 and ERR2221132.contigs.RAST.CDS.818 | -
MALt2_2: Malate transport via proton symport (2 H) | 2 H+ [extracellular space] + L-malate [extracellular space] → 2 H+ [cytosol] + L-malate [cytosol] | several | - | ERR2221132.contigs.RAST.CDS.745 | -
MANTRabc: mannotriose transport via ABC transporter | ATP [cytosol] + H2O [cytosol] + mannotriose (beta-1,4) [extracellular space] → ADP [cytosol] + H+ [cytosol] + mannotriose (beta-1,4) [cytosol] + phosphate [cytosol] | several | - | - | -
MELIBt2r: Melibiose transport in via symport, reversible | H+ [extracellular space] + Melibiose [extracellular space] ⇌ H+ [cytosol] + Melibiose [cytosol] | several | - | ERR2221132.contigs.RAST.CDS.1564 | -
MEOHt2: Methanol Diffusion | methanol [extracellular space] ⇌ methanol [cytosol] | several | - | - | -
METALAabc: L-methionyl-L-alanine transport via ABC system | ATP [cytosol] + H2O [cytosol] + L-methionyl-L-alanine [extracellular space] → ADP [cytosol] + H+ [cytosol] + L-methionyl-L-alanine [cytosol] + phosphate [cytosol] | several | - | (ERR2221132.contigs.RAST.CDS.957 or ERR2221132.contigs.RAST.CDS.947 or ERR2221132.contigs.RAST.CDS.1642) or (ERR2221132.contigs.RAST.CDS.949 or ERR2221132.contigs.RAST.CDS.954) or (ERR2221132.contigs.RAST.CDS.958 or ERR2221132.contigs.RAST.CDS.948) or ERR2221132.contigs.RAST.CDS.1638 or (ERR2221132.contigs.RAST.CDS.956 or ERR2221132.contigs.RAST.CDS.951 or ERR2221132.contigs.RAST.CDS.1037) | -
METDabc: D-methionine transport via ABC system | ATP [cytosol] + H2O [cytosol] + D-Methionine [extracellular space] → ADP [cytosol] + H+ [cytosol] + D-Methionine [cytosol] + phosphate [cytosol] | several | - | ERR2221132.contigs.RAST.CDS.3986 and unknown gene and (ERR2221132.contigs.RAST.CDS.1186 or ERR2221132.contigs.RAST.CDS.3987) | -
METSOX1abc: L-methionine S-oxide transport via ABC system | ATP [cytosol] + H2O [cytosol] + L-Methionine Sulfoxide [extracellular space] → ADP [cytosol] + H+ [cytosol] + L-Methionine Sulfoxide [cytosol] + phosphate [cytosol] | several | - | unknown gene and ERR2221132.contigs.RAST.CDS.3986 and (ERR2221132.contigs.RAST.CDS.1186 or ERR2221132.contigs.RAST.CDS.3987) | -
METSOX2abc: L-methionine R-oxide transport via ABC system | ATP [cytosol] + H2O [cytosol] + L-methionine-R-sulfoxide [extracellular space] → ADP [cytosol] + H+ [cytosol] + L-methionine-R-sulfoxide [cytosol] + phosphate [cytosol] | several | - | (ERR2221132.contigs.RAST.CDS.3987 or ERR2221132.contigs.RAST.CDS.1186) and unknown gene and ERR2221132.contigs.RAST.CDS.3986 | -
METabc: L-methionine transport via ABC system | ATP [cytosol] + H2O [cytosol] + L-methionine [extracellular space] → ADP [cytosol] + H+ [cytosol] + L-methionine [cytosol] + phosphate [cytosol] | several | - | ERR2221132.contigs.RAST.CDS.3986 and unknown gene and (ERR2221132.contigs.RAST.CDS.3987 or ERR2221132.contigs.RAST.CDS.1186) | -
MK8t: Menaquinone Secretion/ Uptake (Menaquinone 8) | Menaquinone 8 [cytosol] ⇌ Menaquinone 8 [extracellular space] | several | - | - | -
MNLpts: mannitol transport via PEP:Pyr PTS | D-Mannitol [extracellular space] + Phosphoenolpyruvate [cytosol] → D-Mannitol 1-phosphate [cytosol] + Pyruvate [cytosol] | several | - | (ERR2221132.contigs.RAST.CDS.693 or ERR2221132.contigs.RAST.CDS.692) and (ERR2221132.contigs.RAST.CDS.693 or ERR2221132.contigs.RAST.CDS.692) and ERR2221132.contigs.RAST.CDS.1741 and (ERR2221132.contigs.RAST.CDS.692 or ERR2221132.contigs.RAST.CDS.693) and ERR2221132.contigs.RAST.CDS.818 | -
MNabc: manganese transport via ABC system | ATP [cytosol] + H2O [cytosol] + Mn2+ [extracellular space] → ADP [cytosol] + H+ [cytosol] + Mn2+ [cytosol] + phosphate [cytosol] | several | 3.6.3.35 | ERR2221132.contigs.RAST.CDS.3710 and ERR2221132.contigs.RAST.CDS.3711 and ERR2221132.contigs.RAST.CDS.3712 and ERR2221132.contigs.RAST.CDS.3709 | -
MNt2: manganese transport in via proton symport | H+ [extracellular space] + Mn2+ [extracellular space] → H+ [cytosol] + Mn2+ [cytosol] | several | - | ERR2221132.contigs.RAST.CDS.734 | -
MOBDabc: molybdate transport via ABC system | ATP [cytosol] + H2O [cytosol] + Molybdate [extracellular space] → ADP [cytosol] + H+ [cytosol] + Molybdate [cytosol] + phosphate [cytosol] | several | 3.6.3.29 | ERR2221132.contigs.RAST.CDS.3915 | -
MOPSabc: MOPS transport via ABC system | ATP [cytosol] + H2O [cytosol] + 3-(n-Morpholino)Propanesulfonic Acid [extracellular space] → ADP [cytosol] + H+ [cytosol] + 3-(n-Morpholino)Propanesulfonic Acid [cytosol] + phosphate [cytosol] | several | - | ERR2221132.contigs.RAST.CDS.1213 and ERR2221132.contigs.RAST.CDS.1215 and ERR2221132.contigs.RAST.CDS.1214 | -
MQN7te: Menaquinone 7 secretion | Menaquinone 7 [cytosol] → Menaquinone 7 [extracellular space] | several | - | - | -
MSO3abc: methanesulfonate transport via ABC system (periplasm) | ATP [cytosol] + H2O [cytosol] + methanesulfonate [extracellular space] → ADP [cytosol] + H+ [cytosol] + methanesulfonate [cytosol] + phosphate [cytosol] | several | - | ERR2221132.contigs.RAST.CDS.1215 and ERR2221132.contigs.RAST.CDS.1214 and ERR2221132.contigs.RAST.CDS.1213 | -
NAt3: sodium transport out via proton antiport | H+ [extracellular space] + Sodium [cytosol] → H+ [cytosol] + Sodium [extracellular space] | several | - | ERR2221132.contigs.RAST.CDS.1111 or (ERR2221132.contigs.RAST.CDS.3910 or ERR2221132.contigs.RAST.CDS.929) or (ERR2221132.contigs.RAST.CDS.1127 and (ERR2221132.contigs.RAST.CDS.929 or ERR2221132.contigs.RAST.CDS.3910)) | -
NH4tb: Transport of Ammonium ion | Ammonium [extracellular space] ⇌ Ammonium [cytosol] | several | 3.2.1.18 | - | -
NO2t2r: nitrite transport in via proton symport, reversible | H+ [extracellular space] + Nitrite [extracellular space] ⇌ H+ [cytosol] + Nitrite [cytosol] | several | - | (ERR2221132.contigs.RAST.CDS.477 or ERR2221132.contigs.RAST.CDS.3297) or ERR2221132.contigs.RAST.CDS.2461 | -
NO3abc: nitrate transport via ABC system | ATP [cytosol] + H2O [cytosol] + Nitrate [extracellular space] → ADP [cytosol] + H+ [cytosol] + Nitrate [cytosol] + phosphate [cytosol] | several | - | - | -
NO3t2: nitrate transport in via proton symport | H+ [extracellular space] + Nitrate [extracellular space] → H+ [cytosol] + Nitrate [cytosol] | several | - | ERR2221132.contigs.RAST.CDS.477 or ERR2221132.contigs.RAST.CDS.3297 | -
O2t5i: O2 transport in via diffusion | O2 [extracellular space] → O2 [cytosol] | several | - | - | -
OCDCAt2: Octadecanoate transport via proton symport | H+ [extracellular space] + octadecanoate (n-C18:0) [extracellular space] → H+ [cytosol] + octadecanoate (n-C18:0) [cytosol] | several | - | - | -
OXAte: Oxalate secretion by diffusion | oxalate(2-) [cytosol] → oxalate(2-) [extracellular space] | several | - | - | -
PBt: Lead (Pb+2) ABC transporter | ATP [cytosol] + H2O [cytosol] + Lead [cytosol] → ADP [cytosol] + H+ [cytosol] + Lead [extracellular space] + phosphate [cytosol] | several | - | ERR2221132.contigs.RAST.CDS.3902 or ERR2221132.contigs.RAST.CDS.1733 or ERR2221132.contigs.RAST.CDS.3903 | -
PIabc: phosphate transport via ABC system | ATP [cytosol] + H2O [cytosol] + phosphate [extracellular space] → ADP [cytosol] + H+ [cytosol] + 2 phosphate [cytosol] | several | 3.6.3.27 | ERR2221132.contigs.RAST.CDS.3139 and ERR2221132.contigs.RAST.CDS.3138 and ERR2221132.contigs.RAST.CDS.3137 and (ERR2221132.contigs.RAST.CDS.3136 or ERR2221132.contigs.RAST.CDS.3135) | -
PIt6bi: PIt6b irreversible | H+ [extracellular space] + phosphate [extracellular space] → H+ [cytosol] + phosphate [cytosol] | several | - | ERR2221132.contigs.RAST.CDS.1624 | -
PIt7ir | 3 Sodium [extracellular space] + phosphate [extracellular space] → 3 Sodium [cytosol] + phosphate [cytosol] | several | - | ERR2221132.contigs.RAST.CDS.603 or ERR2221132.contigs.RAST.CDS.3184 | -
PPIt2e: Diphosphate export via proton symport | H+ [cytosol] + Diphosphate [cytosol] → H+ [extracellular space] + Diphosphate [extracellular space] | several | - | ERR2221132.contigs.RAST.CDS.1624 | -
PROt4r: proline transporter | Sodium [extracellular space] + L-proline [extracellular space] ⇌ Sodium [cytosol] + L-proline [cytosol] | several | - | ERR2221132.contigs.RAST.CDS.1426 or ERR2221132.contigs.RAST.CDS.488 | -
PYDAMtr: Transport of Pyridoxamine via Diffusion | Pyridoxamine [extracellular space] ⇌ Pyridoxamine [cytosol] | several | - | - | -
PYDXNtr: Transport of Pyridoxine via Diffusion | Pyridoxine [extracellular space] ⇌ Pyridoxine [cytosol] | several | - | - | -
PYDXtr: Transport of Pyridoxal | Pyridoxal [extracellular space] ⇌ Pyridoxal [cytosol] | several | - | - | -
RAFFabc: raffinose transport via ABC system (import) | ATP [cytosol] + H2O [cytosol] + Raffinose [extracellular space] → ADP [cytosol] + H+ [cytosol] + phosphate [cytosol] + Raffinose [cytosol] | several | - | - | -
RIBFLVt2r: riboflavin transport in via proton symport reversible | H+ [extracellular space] + Riboflavin [extracellular space] ⇌ H+ [cytosol] + Riboflavin [cytosol] | several | - | ERR2221132.contigs.RAST.CDS.2935 | -
SALCpts: salicin transport via PEP:Pyr PTS | Phosphoenolpyruvate [cytosol] + Salicin [extracellular space] → Pyruvate [cytosol] + Salicin 6-phosphate [cytosol] | several | - | ERR2221132.contigs.RAST.CDS.2319 and ERR2221132.contigs.RAST.CDS.2319 and ERR2221132.contigs.RAST.CDS.1741 and ERR2221132.contigs.RAST.CDS.818 and ERR2221132.contigs.RAST.CDS.2319 | -
SBT_Lt: L-sorbitol transport via passive diffusion | L-Sorbitol (iMM904) [extracellular space] ⇌ L-Sorbitol (iMM904) [cytosol] | several | - | ERR2221132.contigs.RAST.CDS.1496 | -
SBTpts: D sorbitol transport via PEPPyr PTS | Phosphoenolpyruvate [cytosol] + D-glucitol [extracellular space] → Pyruvate [cytosol] + D-Sorbitol 6-phosphate [cytosol] | several | - | unknown genes and ERR2221132.contigs.RAST.CDS.1741 and unknown gene and ERR2221132.contigs.RAST.CDS.818 | -
SBTt6: D sorbitol transport in via proton symport | H+ [extracellular space] + D-glucitol [extracellular space] ⇌ H+ [cytosol] + D-glucitol [cytosol] | several | - | ERR2221132.contigs.RAST.CDS.1496 | -
SERt2r: L-serine reversible transport via proton symport | H+ [extracellular space] + L-serine [extracellular space] ⇌ H+ [cytosol] + L-serine [cytosol] | several | - | ERR2221132.contigs.RAST.CDS.3324 or ERR2221132.contigs.RAST.CDS.869 or ERR2221132.contigs.RAST.CDS.3856 | -
SO4t2: sulfate transport in via proton symport | H+ [extracellular space] + sulfate [extracellular space] ⇌ H+ [cytosol] + sulfate [cytosol] | several | - | ERR2221132.contigs.RAST.CDS.1919 or (ERR2221132.contigs.RAST.CDS.3785 or ERR2221132.contigs.RAST.CDS.62) | -
STYSabc: stachyose transport via ABC system (import) | ATP [cytosol] + H2O [cytosol] + Stachyose [extracellular space] → ADP [cytosol] + H+ [cytosol] + phosphate [cytosol] + Stachyose [cytosol] | several | - | - | -
SUCCt2_2: succinate transport via proton symport (2 H) | 2 H+ [extracellular space] + Succinate [extracellular space] → 2 H+ [cytosol] + Succinate [cytosol] | several | - | ERR2221132.contigs.RAST.CDS.745 | -
SUCCt2r: succinate transport via proton symport | H+ [extracellular space] + Succinate [extracellular space] ⇌ H+ [cytosol] + Succinate [cytosol] | several | - | - | -
SUCpts: sucrose transport via PEP:Pyr PTS | Phosphoenolpyruvate [cytosol] + Sucrose [extracellular space] → Pyruvate [cytosol] + Sucrose 6-phosphate [cytosol] | several | 2.7.1.69 | ERR2221132.contigs.RAST.CDS.1741 and (ERR2221132.contigs.RAST.CDS.2416 or ERR2221132.contigs.RAST.CDS.2462) and (ERR2221132.contigs.RAST.CDS.2462 or ERR2221132.contigs.RAST.CDS.2416) and ERR2221132.contigs.RAST.CDS.818 | -
SULFACabc: sulfoacetate transport via ABC system | ATP [cytosol] + H2O [cytosol] + sulfoacetate [extracellular space] → ADP [cytosol] + H+ [cytosol] + phosphate [cytosol] + sulfoacetate [cytosol] | several | - | ERR2221132.contigs.RAST.CDS.1214 and ERR2221132.contigs.RAST.CDS.1215 and ERR2221132.contigs.RAST.CDS.1213 | -
TAURabc: taurine transport via ABC system | ATP [cytosol] + H2O [cytosol] + Taurine [extracellular space] → ADP [cytosol] + H+ [cytosol] + phosphate [cytosol] + Taurine [cytosol] | several | 3.6.3.36 | ERR2221132.contigs.RAST.CDS.1213 and ERR2221132.contigs.RAST.CDS.1214 and ERR2221132.contigs.RAST.CDS.1215 | -
THMabc: thiamine transport via ABC system | ATP [cytosol] + H2O [cytosol] + Thiamin [extracellular space] → ADP [cytosol] + H+ [cytosol] + phosphate [cytosol] + Thiamin [cytosol] | several | - | ERR2221132.contigs.RAST.CDS.1666 and ERR2221132.contigs.RAST.CDS.1665 and ERR2221132.contigs.RAST.CDS.1668 | -
TREpts: trehalose transport via PEP:Pyr PTS | Phosphoenolpyruvate [cytosol] + Trehalose [extracellular space] → Pyruvate [cytosol] + alpha,alpha-Trehalose 6-phosphate [cytosol] | several | 2.7.1.69 | ERR2221132.contigs.RAST.CDS.1319 and ERR2221132.contigs.RAST.CDS.818 and ERR2221132.contigs.RAST.CDS.1319 and ERR2221132.contigs.RAST.CDS.1741 | -
TRPt2r: L-tryptophan reversible transport via proton symport | H+ [extracellular space] + L-tryptophan [extracellular space] ⇌ H+ [cytosol] + L-tryptophan [cytosol] | several | - | ERR2221132.contigs.RAST.CDS.1092 | -
URAt2: uracil transport in via proton symport | H+ [extracellular space] + uracil [extracellular space] → H+ [cytosol] + uracil [cytosol] | several | - | ERR2221132.contigs.RAST.CDS.1908 | -
VALt2r: L-valine reversible transport via proton symport | H+ [extracellular space] + L-valine [extracellular space] ⇌ H+ [cytosol] + L-valine [cytosol] | several | - | (ERR2221132.contigs.RAST.CDS.3591 or ERR2221132.contigs.RAST.CDS.847) or (ERR2221132.contigs.RAST.CDS.846 or ERR2221132.contigs.RAST.CDS.845) | -
XANt2: xanthine transport in via proton symport | H+ [extracellular space] + Xanthine [extracellular space] → H+ [cytosol] + Xanthine [cytosol] | several | - | ERR2221132.contigs.RAST.CDS.2831 or ERR2221132.contigs.RAST.CDS.4037 or ERR2221132.contigs.RAST.CDS.2470 or ERR2221132.contigs.RAST.CDS.4036 | -
XYLabc: D-xylose transport via ABC system | ATP [cytosol] + H2O [cytosol] + aldehydo-D-xylose [extracellular space] → ADP [cytosol] + H+ [cytosol] + phosphate [cytosol] + aldehydo-D-xylose [cytosol] | several | - | - | -
XYLt: D-Xylose Reversible Transport | aldehydo-D-xylose [extracellular space] ⇌ aldehydo-D-xylose [cytosol] | several | - | ERR2221132.contigs.RAST.CDS.3861 or ERR2221132.contigs.RAST.CDS.371 | -
r1144: Major Facilitator (Mfs) Tcdb:2.A.18.6.3 | L-glutamate [extracellular space] + Sodium [extracellular space] → L-glutamate [cytosol] + Sodium [cytosol] | several | - | ERR2221132.contigs.RAST.CDS.747 | -
r2137: Major Facilitator(MFS) TCDB:2.A.1.14.6 | Chloride [extracellular space] ⇌ Chloride [cytosol] | several | - | - | -
ADOCBLabc: Adenosylcobalamin transport via ABC system | Adenosylcobalamin [extracellular space] + ATP [cytosol] + H2O [cytosol] → Adenosylcobalamin [cytosol] + ADP [cytosol] + H+ [cytosol] + phosphate [cytosol] | several | - | ERR2221132.contigs.RAST.CDS.3939 and ERR2221132.contigs.RAST.CDS.3940 and ERR2221132.contigs.RAST.CDS.3938 | -
CBLTDe: Release of B12 by SIMPle Diffusion | Adenosylcobalamin [cytosol] → Adenosylcobalamin [extracellular space] | several | - | - | -
CBL1abc: Cob(1)alamin transport via ABC system | ATP [cytosol] + Cob(I)alamin [extracellular space] + H2O [cytosol] → ADP [cytosol] + Cob(I)alamin [cytosol] + H+ [cytosol] + phosphate [cytosol] | several | 3.6.3.33 | unknown gene and ERR2221132.contigs.RAST.CDS.3940 and ERR2221132.contigs.RAST.CDS.3938 and ERR2221132.contigs.RAST.CDS.3939 | -
CBl1te: Cobalamin secretion | Cob(I)alamin [cytosol] → Cob(I)alamin [extracellular space] | several | - | - | -
Cuabc: Copper transport via ABC system | ATP [cytosol] + Cu2+ [extracellular space] + H2O [cytosol] → ADP [cytosol] + Cu2+ [cytosol] + H+ [cytosol] + phosphate [cytosol] | several | 3.6.3.4 | ERR2221132.contigs.RAST.CDS.1733 or ERR2221132.contigs.RAST.CDS.3903 or ERR2221132.contigs.RAST.CDS.3902 | -
Cut1: Copper export via ATPase | ATP [cytosol] + Cu2+ [cytosol] + H2O [cytosol] → ADP [cytosol] + Cu2+ [extracellular space] + H+ [cytosol] + phosphate [cytosol] | several | 3.6.3, 3.6.3.4 | ERR2221132.contigs.RAST.CDS.1733 or ERR2221132.contigs.RAST.CDS.3903 or ERR2221132.contigs.RAST.CDS.3902 | -
D_GLUMANt: glucose/mannose:H+ permease | D-Glutamate [extracellular space] + H+ [cytosol] + D-Mannose [cytosol] ⇌ D-Glutamate [cytosol] + H+ [extracellular space] + D-Mannose [extracellular space] | several | - | ERR2221132.contigs.RAST.CDS.67 | -
MANabc: mannose transport via ABC transporter | ATP [cytosol] + H2O [cytosol] + D-Mannose [extracellular space] → ADP [cytosol] + H+ [cytosol] + D-Mannose [cytosol] + phosphate [cytosol] | several | - | - | -
MANt2r: D-mannose transport in via proton symport reversible | H+ [extracellular space] + D-Mannose [extracellular space] ⇌ H+ [cytosol] + D-Mannose [cytosol] | several | - | ERR2221132.contigs.RAST.CDS.67 | -
MANpts: D-mannose transport via PEP:Pyr PTS | D-Mannose [extracellular space] + Phosphoenolpyruvate [cytosol] → D-Mannose 6-phosphate [cytosol] + Pyruvate [cytosol] | several | - | ERR2221132.contigs.RAST.CDS.3319 or (ERR2221132.contigs.RAST.CDS.818 and ERR2221132.contigs.RAST.CDS.1741 and (ERR2221132.contigs.RAST.CDS.1528 or ERR2221132.contigs.RAST.CDS.3322) and ERR2221132.contigs.RAST.CDS.1528 and (ERR2221132.contigs.RAST.CDS.3320 or ERR2221132.contigs.RAST.CDS.1528)) | -
FUMt: Fumarate transport via diffusion | Fumarate [cytosol] ⇌ Fumarate [extracellular space] | several | - | ERR2221132.contigs.RAST.CDS.742 | -
FUMt2_2: Fumarate transport via proton symport (2 H) | Fumarate [extracellular space] + 2 H+ [extracellular space] → Fumarate [cytosol] + 2 H+ [cytosol] | several | - | ERR2221132.contigs.RAST.CDS.745 | -
MG2abc: magnesium transport via ABC system | ATP [cytosol] + H2O [cytosol] + magnesium [extracellular space] → ADP [cytosol] + H+ [cytosol] + magnesium [cytosol] + phosphate [cytosol] | several | 3.6.3.2 | - | -
MGt5: magnesium transport in/out via permease (no H+) | magnesium [cytosol] ⇌ magnesium [extracellular space] | several | - | ERR2221132.contigs.RAST.CDS.3114 or ERR2221132.contigs.RAST.CDS.1297 | -
RIBABCte: D-ribose transport out via ABC system | ATP [cytosol] + H2O [cytosol] + D-ribose [cytosol] → ADP [cytosol] + H+ [cytosol] + phosphate [cytosol] + D-ribose [extracellular space] | several | - | ERR2221132.contigs.RAST.CDS.89 and ERR2221132.contigs.RAST.CDS.87 and ERR2221132.contigs.RAST.CDS.90 and ERR2221132.contigs.RAST.CDS.88 | -
RIBabc: D-ribose transport via ABC system | ATP [cytosol] + H2O [cytosol] + D-ribose [extracellular space] → ADP [cytosol] + H+ [cytosol] + phosphate [cytosol] + D-ribose [cytosol] | several | 3.6.3.17 | ERR2221132.contigs.RAST.CDS.88 and ERR2221132.contigs.RAST.CDS.90 and ERR2221132.contigs.RAST.CDS.87 and ERR2221132.contigs.RAST.CDS.89 | -